Pathway: Carbon fixation in photosynthetic organisms - Candidatus Blochmanniella chromaiodes
KEGG pathway bchr00710
Organism: Candidatus Blochmanniella chromaiodes (Prokaryotes > Bacteria > Enterobacteria > Blochmanniella)
Projected from a reference pathway through KEGG orthologs, so not all of it need apply to this organism.
Class: Metabolism > Energy metabolism

Reductive pentose phosphate cycle (Calvin cycle) (module M00165, partly present)
1) CO2 + D-Ribulose 1,5-bisphosphate => 3-Phospho-D-glycerate. Reaction R00024. No gene is listed for this step.
2) 3-Phospho-D-glycerate => 3-Phospho-D-glyceroyl phosphate. ATP + 3-Phospho-D-glycerate <=> ADP + 3-Phospho-D-glyceroyl phosphate (R01512, EC 2.7.2.3). Catalysed by phosphoglycerate kinase: pgk (BCHRO640_268).
3) 3-Phospho-D-glyceroyl phosphate => D-Glyceraldehyde 3-phosphate. D-Glyceraldehyde 3-phosphate + Orthophosphate + NAD+ <=> 3-Phospho-D-glyceroyl phosphate + NADH + H+ (R01061, EC 1.2.1.12). Catalysed by glyceraldehyde 3-phosphate dehydrogenase (phosphorylating): gapA (BCHRO640_465).
4) D-Glyceraldehyde 3-phosphate <=> Glycerone phosphate (R01015, EC 5.3.1.1). Catalysed by triosephosphate isomerase (TIM): tpiA (BCHRO640_645).
5) D-Glyceraldehyde 3-phosphate + Glycerone phosphate => D-Fructose 1,6-bisphosphate. D-Fructose 1,6-bisphosphate <=> Glycerone phosphate + D-Glyceraldehyde 3-phosphate (R01068, EC 4.1.2.13). Catalysed by fructose-bisphosphate aldolase, class II: fbaA (BCHRO640_269).
6) D-Fructose 1,6-bisphosphate => D-Fructose 6-phosphate. Reaction R00762. No gene is listed for this step.
7) D-Fructose 6-phosphate + D-Glyceraldehyde 3-phosphate <=> D-Erythrose 4-phosphate + D-Xylulose 5-phosphate (R01067, EC 2.2.1.1). Catalysed by transketolase: tktA (BCHRO640_548).
8) D-Erythrose 4-phosphate + Glycerone phosphate => Sedoheptulose 1,7-bisphosphate. Sedoheptulose 1,7-bisphosphate <=> Glycerone phosphate + D-Erythrose 4-phosphate (R01829, EC 4.1.2.13). Catalysed by fructose-bisphosphate aldolase, class II: fbaA.
9) From the product of step 7: D-Erythrose 4-phosphate + D-Fructose 6-phosphate => Sedoheptulose 7-phosphate + D-Glyceraldehyde 3-phosphate. Sedoheptulose 7-phosphate + D-Glyceraldehyde 3-phosphate <=> D-Erythrose 4-phosphate + D-Fructose 6-phosphate (R08575, EC 2.2.1.2). Catalysed by transaldolase: tal (BCHRO640_547).
10) From the product of step 8: Sedoheptulose 1,7-bisphosphate => Sedoheptulose 7-phosphate. Reaction R01845. No gene is listed for this step.
11) Sedoheptulose 7-phosphate + D-Glyceraldehyde 3-phosphate <=> D-Ribose 5-phosphate + D-Xylulose 5-phosphate (R01641, EC 2.2.1.1). Catalysed by transketolase: tktA.
12) D-Ribose 5-phosphate <=> D-Ribulose 5-phosphate (R01056, EC 5.3.1.6). Catalysed by ribose 5-phosphate isomerase A: rpiA (BCHRO640_270).
13) From the product of step 11: D-Xylulose 5-phosphate => D-Ribulose 5-phosphate. D-Ribulose 5-phosphate <=> D-Xylulose 5-phosphate (R01529, EC 5.1.3.1). Catalysed by ribulose-phosphate 3-epimerase: rpe (BCHRO640_606).
14) D-Ribulose 5-phosphate => D-Ribulose 1,5-bisphosphate. Reaction R01523. No gene is listed for this step.
